Organism: Chlamydomonas reinhardtii
Source: MapMan bin assignment (MapMan 3, JGI v5.5)

Genes assigned to this bin (1):
- CHLRE_12g523850v5 (uncharacterized protein)

MapMan bin: mitochondrial electron transport / ATP synthesis > cytochrome c reductase;protein > targeting > mitochondria
Parent bin: mitochondrial electron transport / ATP synthesis > cytochrome c reductase;protein > targeting
